A KEGG organism pathway
Organism: Candidatus Arthromitus sp. SFB-rat-Yit (Prokaryotes > Bacteria > Clostridia > Neoarthromitus)
Derived from the reference map by orthology, which does not show that the pathway is active here.

[Reaction sequence 1 (genes listed for only part of it)]
1) D-Ribulose 5-phosphate + Formaldehyde => D-arabino-Hex-3-ulose 6-phosphate. Reaction R05338. No gene is listed for this step.
2) D-arabino-Hex-3-ulose 6-phosphate => D-Fructose 6-phosphate. Reaction R05339. No gene is listed for this step.
3) D-Fructose 6-phosphate => D-Fructose 1,6-bisphosphate. ATP + D-Fructose 6-phosphate <=> ADP + D-Fructose 1,6-bisphosphate (R00756, EC 2.7.1.11). Catalysed by 6-phosphofructokinase 1: pfkA2 (RATSFB_0084); ATP-dependent phosphofructokinase / diphosphate-dependent phosphofructokinase: RATSFB_1064.
4) D-Fructose 1,6-bisphosphate <=> D-Glyceraldehyde 3-phosphate. D-Fructose 1,6-bisphosphate <=> Glycerone phosphate + D-Glyceraldehyde 3-phosphate (R01068, EC 4.1.2.13). Catalysed by fructose-bisphosphate aldolase, class II: fbaA (RATSFB_1142).

[Further reactions]
* Glycine => L-Serine. 5,10-Methylenetetrahydrofolate + Glycine + H2O <=> Tetrahydrofolate + L-Serine (R00945, EC 2.1.2.1). Catalysed by glycine hydroxymethyltransferase: glyA (RATSFB_0713).
* Hydroxypyruvate => D-Glycerate. D-Glycerate + NAD+ <=> Hydroxypyruvate + NADH + H+ (R01388, EC 1.1.1.29). Catalysed by glycerate dehydrogenase: RATSFB_0888.
* 2-Phospho-D-glycerate <=> Phosphoenolpyruvate. 2-Phospho-D-glycerate <=> Phosphoenolpyruvate + H2O (R00658, EC 4.2.1.11). Catalysed by enolase 1/2/3: eno (RATSFB_0134).
* Acetate <=> Acetyl phosphate. ATP + Acetate <=> ADP + Acetyl phosphate (R00315, EC 2.7.2.1). Catalysed by acetate kinase: ackA (RATSFB_0521).
* Acetyl phosphate <=> Acetyl-CoA. Acetyl-CoA + Orthophosphate <=> CoA + Acetyl phosphate (R00230, EC 2.3.1.8). Catalysed by phosphate acetyltransferase: pta (RATSFB_0520).
* L-Serine => 5,10-Methylenetetrahydromethanopterin. L-Serine + 5,6,7,8-Tetrahydromethanopterin <=> 5,10-Methylenetetrahydromethanopterin + Glycine + H2O (R09099, EC 2.1.2.1). Catalysed by glycine hydroxymethyltransferase: glyA.
* 2-Phospho-D-glycerate <=> 3-Phospho-D-glycerate (R01518, EC 5.4.2.12). Catalysed by 2,3-bisphosphoglycerate-independent phosphoglycerate mutase: gpmI (RATSFB_0133).

Name of this pathway: Methane metabolism - Candidatus Arthromitus sp. SFB-rat-Yit
KEGG pathway asb00680
Class: Metabolism > Energy metabolism
